One subsystem of EMBL GEMs Longispora albida DSM 44784, a genome-scale metabolic model of Longispora albida DSM 44784: 73 reactions and 79 genes.
The model file names no subsystems; reactions are grouped by the subsystem or pathway that their identifiers have in BiGG, VMH, KEGG or MetaCyc, so a group may be only a fragment of its pathway.

1. S-Propane-1,2-diol facilitated transport
   (S)-Propane-1,2-diol [extracellular space] <-> (S)-Propane-1,2-diol [cytosol]
   Genes: WP_018350429.1

2. Lacaldehyde reductase (S-propane-1,2-diol forming), EC 1.1.1.77
   H+ + L-Lactaldehyde + NADH <-> (S)-Propane-1,2-diol + NAD+  (cytosol)

3. 2hh24dd hydratase
   H2O + 2-Hydroxyhepta-2-4-dienedioate -> 2,4-Dihydroxyhept-2-enedioate  (cytosol)
   Genes: WP_018350299.1

4. 2,4-dihydroxyhept-2-ene-1,7-dioic acid aldolase, EC 4.1.2.52
   2,4-Dihydroxyhept-2-enedioate -> Pyruvate + Succinic semialdehyde  (cytosol)

5. Methylisocitrate lyase, EC 4.1.3.30
   Methylisocitrate <-> Pyruvate + Succinate  (cytosol)
   Genes: WP_018350648.1 or WP_018352695.1

6. 3-oxoacid CoA-transferase (Succinyl-CoA: 3-methylbutanoate)
   Succinyl-CoA + 3-Methylbutanoic acid <-> Succinate + Isovaleryl-CoA  (cytosol)

7. 4-methyl-2-oxopentaoate dehydrogenase (ferredoxin)
   4-Methyl-2-oxopentanoate + CoA + Ferredoxin (oxidized form 4:2) <-> CO2 + H+ + Isovaleryl-CoA + Ferredoxin (reduced form 4:2)  (cytosol)

8. Butyraldehyde:ferredoxin oxidoreductase
   Butanal + H2O + Ferredoxin (oxidized form 4:2) <-> Butyrate (n-C4:0) + 3 H+ + Ferredoxin (reduced form 4:2)  (cytosol)

9. 3-methyl-2-oxopentanoate dehydrogenase (ferredoxin)
   (S)-3-Methyl-2-oxopentanoate + CoA + Ferredoxin (oxidized form 4:2) <-> CO2 + H+ + 2-Methylbutanoyl-CoA + Ferredoxin (reduced form 4:2)  (cytosol)

10. Arbutin 6-phosphate glucohydrolase, EC 3.2.1.86
   Arbutin 6-phosphate + H2O -> D-Glucose 6-phosphate + Hydroquinone  (cytosol)
   Genes: WP_018348088.1

11. Phosphoglucomutase, EC 5.4.2.5
   D-Glucose 1-phosphate <-> D-Glucose 6-phosphate  (cytosol)
   Genes: WP_018352395.1 or WP_026211895.1

12. Alpha,alpha-trehalose-phosphate synthase (UDP-forming), EC 2.4.1.15
   D-Glucose 6-phosphate + UDPglucose -> H+ + Alpha,alpha'-Trehalose 6-phosphate + UDP  (cytosol)
   Genes: WP_083937003.1

13. Trehalose-phosphatase, EC 3.1.3.12
   H2O + Alpha,alpha'-Trehalose 6-phosphate -> Phosphate + Trehalose  (cytosol)
   Genes: WP_018351344.1

14. Alpha,alpha-trehalase, EC 3.2.1.28
   H2O + Trehalose -> 2 D-Glucose  (cytosol)

15. Xylose isomerase, EC 5.3.1.5
   D-Glucose <-> D-Fructose  (cytosol)
   Genes: WP_018348326.1

16. Aldehyde dehydrogenase (phenylacetaldehyde, NAD), EC 1.2.1.5
   H2O + NAD+ + Phenylacetaldehyde <-> 2 H+ + NADH + Phenylacetic acid  (cytosol)
   Genes: WP_018347938.1 or WP_018350080.1

17. Aldehyde dehydrogenase (butanal, NAD)
   Butanal + H2O + NAD+ -> Butyrate (n-C4:0) + 2 H+ + NADH  (cytosol)
   Genes: WP_018347954.1

18. Allantoate amidohydrolase, EC 3.5.3.9
   Allantoate + 2 H+ + 2 H2O -> CO2 + 2 Ammonium + (-)-Ureidoglycolate  (cytosol)
   Genes: WP_085985647.1

19. N-acetyl-D-mannosamine kinase, EC 2.7.1.60
   N-Acetyl-D-mannosamine + ATP -> N-Acetyl-D-mannosamine 6-phosphate + ADP + H+  (cytosol)
   Genes: WP_018348897.1

20. N-acetylmannosamine 6-phosphate epimerase, EC 5.1.3.9
   N-Acetyl-D-mannosamine 6-phosphate <-> N-Acetyl-D-glucosamine 6-phosphate  (cytosol)

21. N-acetylglucosamine-6-phosphate deacetylase, EC 3.5.1.25
   N-Acetyl-D-glucosamine 6-phosphate + H2O -> Acetate + D-Glucosamine 6-phosphate  (cytosol)
   Genes: WP_018351887.1

22. Glucosamine-6-phosphate deaminase, EC 3.5.99.6
   D-Glucosamine 6-phosphate + H2O -> D-Fructose 6-phosphate + Ammonium  (cytosol)
   Genes: WP_018351885.1

23. D-fructose 6-phosphate phosphatase
   D-Fructose 6-phosphate + H2O -> D-Fructose + Phosphate  (cytosol)
   Genes: WP_018349142.1

24. Mannose-6-phosphate isomerase, EC 5.3.1.8
   D-Mannose 6-phosphate <-> D-Fructose 6-phosphate  (cytosol)
   Genes: WP_018353061.1 or WP_026211773.1

25. Arginine deiminase, EC 3.5.3.6
   L-Arginine + H2O -> L-Citrulline + Ammonium  (cytosol)
   Genes: WP_018348677.1

26. 6-phospho-beta-glucosidase
   H2O + 6pgg c -> D-Glucose 6-phosphate + D-Glucose  (cytosol)
   Genes: WP_018348088.1

27. 3,5-cyclic-nucleotide phosphodiesterase
   H2O + Cyclic diguanosine monophosphate -> H+ + 5-Phosphoguanylyl(3->5)guanosine  (cytosol)
   Genes: WP_018347743.1 or WP_018348658.1 or WP_018351364.1 or WP_018351843.1 or WP_040478623.1 or WP_040479824.1 or WP_083936851.1

28. D(-)-tartrate dehydratase, EC 4.2.1.81
   D-tartrate -> H2O + Oxaloacetate  (cytosol)
   Genes: WP_018352375.1

29. 2-methylcitrate synthase, EC 2.3.3.5
   H2O + Oxaloacetate + Propanoyl-CoA -> 2-Methylcitrate + CoA + H+  (cytosol)

30. Fructose-1-phosphate kinase, EC 2.7.1.56
   ATP + D-Fructose 1-phosphate -> ADP + D-Fructose 1,6-bisphosphate + H+  (cytosol)
   Genes: WP_018353191.1

31. A-galactosidase (melibiose), EC 3.2.1.22
   H2O + Melibiose -> D-Galactose + D-Glucose  (cytosol)
   Genes: WP_018350186.1

32. Galactokinase, EC 2.7.1.6
   ATP + D-Galactose <-> ADP + Alpha-D-Galactose 1-phosphate + H+  (cytosol)
   Genes: WP_018347889.1

33. Galactitol-1-phosphate dehydrogenase, EC 1.1.1.251, 1.1.1.
   Galactitol 1-phosphate + NAD+ <-> H+ + NADH + D-Tagatose 6-phosphate  (cytosol)
   Genes: WP_026212534.1

34. Phosphofructokinase, EC 2.7.1.56
   ATP + D-Tagatose 6-phosphate -> ADP + H+ + D-Tagatose 1,6-biphosphate  (cytosol)
   Genes: WP_018351888.1

35. Tagatose-bisphosphate aldolase, EC 4.1.2.40
   D-Tagatose 1,6-biphosphate <-> Dihydroxyacetone phosphate + Glyceraldehyde 3-phosphate  (cytosol)

36. B-galactosidase, EC 3.2.1.23
   H2O + Lactose -> D-Galactose + D-Glucose  (cytosol)
   Genes: WP_018349640.1

37. Lactaldehyde dehydrogenase, EC 1.2.1.22
   H2O + L-Lactaldehyde + NAD+ -> 2 H+ + L-Lactate + NADH  (cytosol)
   Genes: WP_018347954.1 or WP_018348037.1

38. Methylmalonyl-CoA mutase
   Succinyl-CoA -> (S)-Methylmalonyl-CoA  (cytosol)
   Genes: WP_018351230.1

39. Methylmalonyl-CoA epimerase, EC 5.1.99.1
   (R)-Methylmalonyl-CoA <-> (S)-Methylmalonyl-CoA  (cytosol)
   Genes: WP_018351177.1 or WP_026212631.1

40. Methylmalonyl-CoA mutase, EC 5.4.99.2
   Succinyl-CoA -> (R)-Methylmalonyl-CoA  (cytosol)
   Genes: WP_018351230.1 or (WP_018347860.1 and WP_018347985.1)

41. Ring 1,2-phenylacetyl-CoA epoxidase (NADPH)
   H+ + NADPH + O2 + Phenylacetyl-CoA -> H2O + NADP+ + Ring 1,2-epoxyphenylacetyl-CoA  (cytosol)
   Genes: WP_018347683.1 and WP_018347684.1 and WP_018347685.1 and WP_018347686.1 and WP_018347687.1

42. Ring 1,2-epoxyphenylacetyl-CoA isomerase (oxepin-CoA forming)
   Ring 1,2-epoxyphenylacetyl-CoA <-> 2-oxepin-2(3H)-ylideneacetyl-CoA  (cytosol)
   Genes: WP_018351544.1

43. Oxepin-CoA hydrolase/ 3-oxo-5,6-dehydrosuberyl-CoA semialdehyde dehydrogenase (NADP+)
   2-oxepin-2(3H)-ylideneacetyl-CoA + 2 H2O + NADP+ -> 3-oxo-5,6-dehydrosuberyl-CoA + 2 H+ + NADPH  (cytosol)

44. 3-oxo-5,6-dehydrosuberyl-CoA thiolase, EC 2.3.1.223
   3-oxo-5,6-dehydrosuberyl-CoA + CoA -> 2,3-dehydroadipyl-CoA + Acetyl-CoA  (cytosol)
   Genes: WP_018347564.1 and WP_018351544.1

45. 2,3-dehydroadipyl-CoA hydratase, EC 4.2.1.17
   2,3-dehydroadipyl-CoA + H2O <-> (3S)-3-Hydroxyadipyl-CoA  (cytosol)
   Genes: WP_018352899.1 or WP_040480067.1

46. 3-hydroxyadipyl-CoA dehydrogenase (NAD+), EC 1.1.1.35
   (3S)-3-Hydroxyadipyl-CoA + NAD+ <-> H+ + NADH + 3-Oxoadipyl-CoA  (cytosol)
   Genes: WP_018349588.1

47. Phosphoglycolate phosphatase, EC 3.1.3.18
   2-Phosphoglycolate + H2O -> Glycolate + Phosphate  (cytosol)
   Genes: WP_018349816.1 or WP_018351009.1 or WP_018351041.1 or WP_018351932.1

48. Glycolate oxidase
   Glycolate + Ubiquinone-8 -> Glyoxylate + Ubiquinol-8  (cytosol)
   Genes: WP_085985732.1

49. Glycolate oxidase
   Glycolate + Menaquinone 8 -> Glyoxylate + Menaquinol 8  (cytosol)
   Genes: WP_085985732.1

50. Glycolate oxidase
   2-Demethylmenaquinone 8 + Glycolate -> 2-Demethylmenaquinol 8 + Glyoxylate  (cytosol)
   Genes: WP_085985732.1

51. Phosphomannomutase, EC 5.4.2.8
   D-Mannose 1-phosphate <-> D-Mannose 6-phosphate  (cytosol)
   Genes: WP_018347811.1 or WP_018347987.1 or WP_018353061.1 or WP_040477536.1

52. Mannose 6-phosphate phosphatase
   H2O + D-Mannose 6-phosphate -> D-Mannose + Phosphate  (cytosol)
   Genes: WP_018349142.1 or WP_040480328.1

53. Hexokinase (D-mannose:ATP), EC 2.7.1.7
   ATP + D-Mannose -> ADP + H+ + D-Mannose 6-phosphate  (cytosol)

54. Phosphopentomutase 2 (deoxyribose), EC 5.4.2.7
   2-Deoxy-D-ribose 1-phosphate <-> 2-Deoxy-D-ribose 5-phosphate  (cytosol)

55. Deoxyribose-phosphate aldolase, EC 4.1.2.4
   2-Deoxy-D-ribose 5-phosphate -> Acetaldehyde + Glyceraldehyde 3-phosphate  (cytosol)
   Genes: WP_026211754.1

56. Aldehyde dehydrogenase (acetaldehyde, NAD), EC 1.2.1.5
   Acetaldehyde + H2O + NAD+ -> Acetate + 2 H+ + NADH  (cytosol)
   Genes: WP_018347625.1 or WP_018347954.1 or WP_018348037.1 or WP_018350190.1

57. Phosphate acetyltransferase, EC 2.3.1.8
   Phosphate + Propanoyl-CoA -> CoA + Propanoyl phosphate  (cytosol)

58. Propionate kinase, EC 2.7.2.15
   ADP + Propanoyl phosphate <-> ATP + Propionate (n-C3:0)  (cytosol)
   Genes: WP_026212294.1

59. Taurine dioxygenase, EC 1.14.11.17
   2-Oxoglutarate + O2 + Taurine -> Aminoacetaldehyde + CO2 + H+ + Sulfite + Succinate  (cytosol)
   Genes: WP_018350504.1

60. Tartronate semialdehyde reductase, EC 1.1.1.60
   2-Hydroxy-3-oxopropanoate + H+ + NADH <-> (R)-Glycerate + NAD+  (cytosol)
   Genes: WP_018352258.1 or WP_026212658.1

61. UDPglucose 4-epimerase, EC 5.1.3.2
   UDPglucose <-> UDPgalactose  (cytosol)
   Genes: WP_018347635.1 or WP_018347890.1 or WP_018349771.1 or WP_018349969.1 or WP_018350823.1 or WP_018351316.1 or WP_018352845.1 or WP_026212303.1

62. Xylose isomerase, EC 5.3.1.5
   D-Xylose <-> D-Xylulose  (cytosol)
   Genes: WP_018348326.1

63. Xylulokinase, EC 2.7.1.17
   ATP + D-Xylulose -> ADP + H+ + D-Xylulose 5-phosphate  (cytosol)
   Genes: WP_018348327.1

64. Amylomaltase (maltohexaose), EC 2.4.1.25
   Maltose + Maltohexaose -> D-Glucose + Maltoheptaose  (cytosol)

65. Maltodextrin glucosidase (maltoheptaose), EC 3.2.1.20
   H2O + Maltoheptaose -> D-Glucose + Maltohexaose  (cytosol)
   Genes: WP_018350186.1

66. Maltodextrin glucosidase (maltohexaose), EC 3.2.1.20
   H2O + Maltohexaose -> D-Glucose + Maltopentaose  (cytosol)
   Genes: WP_018350186.1

67. Maltodextrin glucosidase (maltopentaose), EC 3.2.1.74
   H2O + Maltopentaose -> D-Glucose + Maltotetraose  (cytosol)
   Genes: WP_018350186.1

68. Maltodextrin glucosidase (maltotetraose)
   H2O + Maltotetraose -> D-Glucose + Maltotriose  (cytosol)
   Genes: WP_018350186.1

69. Maltodextrin glucosidase (maltotriose), EC 3.2.1.20
   H2O + Maltotriose -> D-Glucose + Maltose  (cytosol)
   Genes: WP_018350186.1

70. Glycerol-3-phosphatase, EC 3.1.3.21
   Glycerol 3-phosphate + H2O -> Glycerol + Phosphate  (cytosol)
   Genes: WP_018349142.1 or WP_018351481.1

71. Glycerol kinase, EC 2.7.1.30
   ATP + Glycerol -> ADP + Glycerol 3-phosphate + H+  (cytosol)
   Genes: WP_018351123.1

72. Ribose 5-phosphate phosphatase
   H2O + Alpha-D-Ribose 5-phosphate -> Phosphate + D-Ribose  (cytosol)
   Genes: WP_018349142.1

73. Ribokinase, EC 2.7.1.15
   ATP + D-Ribose -> ADP + H+ + Alpha-D-Ribose 5-phosphate  (cytosol)
   Genes: WP_051110504.1

Genes: WP_018350429.1, WP_018350299.1, WP_018348088.1, WP_018351887.1, WP_018347938.1, WP_018350080.1, WP_018347625.1, WP_018347954.1, WP_018348037.1, WP_018350190.1, WP_085985647.1, WP_018348897.1, WP_018348677.1, WP_018347743.1, WP_018348658.1, WP_018351364.1, WP_018351843.1, WP_040478623.1, WP_040479824.1, WP_083936851.1, WP_018352899.1, WP_040480067.1, WP_026211754.1, WP_018352375.1, WP_018349142.1, WP_018353191.1, WP_018351481.1, WP_018351885.1, WP_018347889.1, WP_018350186.1, WP_026212534.1, WP_085985732.1, WP_018351123.1, WP_018349588.1, WP_018349640.1, WP_018353061.1, WP_026211773.1, WP_018350648.1, WP_018352695.1, WP_018351177.1, WP_026212631.1, WP_018351230.1, WP_018347860.1, WP_018347985.1, WP_040480328.1, WP_018347564.1, WP_018351544.1, WP_018347683.1, WP_018347684.1, WP_018347685.1, WP_018347686.1, WP_018347687.1, WP_018351888.1, WP_018349816.1, WP_018351009.1, WP_018351041.1, WP_018351932.1, WP_018352395.1, WP_026211895.1, WP_018347811.1, WP_018347987.1, WP_040477536.1, WP_026212294.1, WP_051110504.1, WP_018350504.1, WP_018351344.1, WP_083937003.1, WP_018352258.1, WP_026212658.1, WP_018347635.1, WP_018347890.1, WP_018349771.1, WP_018349969.1, WP_018350823.1, WP_018351316.1, WP_018352845.1, WP_026212303.1, WP_018348326.1, WP_018348327.1

Subsystem: Alternate Carbon Metabolism